Capsule polysaccharide biosynthesis in Streptococcus urinalis 2285-97

Class: Capsule biogenesis. Proteins placed by automatic annotation (unreviewed entries).

Member: non-specific protein-tyrosine kinase (EC 2.7.10.2). Genes: STRUR_1834 (G5KD11)
  L-tyrosyl-[protein] + ATP = O-phospho-L-tyrosyl-[protein] + ADP + H(+) [RHEA:10596]
Member: protein-tyrosine-phosphatase (EC 3.1.3.48). Genes: STRUR_1836 (G5KD13)
  O-phospho-L-tyrosyl-[protein] + H2O = L-tyrosyl-[protein] + phosphate [RHEA:10684]
Other members. Genes: STRUR_1835 (G5KD12)
